One subsystem of Gut microbiome atlas model msp_0533, a genome-scale metabolic model of unclassified Roseburia (metagenomic species pangenome msp_0533): 3 reactions.
The model file names no subsystems; reactions are grouped by the subsystem or pathway that their identifiers have in BiGG, VMH, KEGG or MetaCyc, so a group may be only a fragment of its pathway.

1. (S)-3-Hydroxy-3-methylglutaryl-CoA acetoacetate-lyase, EC 4.1.3.4
   HMG-CoA ⇌ Acetyl-CoA + Acetoacetate  (cytosol)

2. Succinyl-CoA:3-oxo-acid CoA-transferase, EC 2.8.3.5
   Succinyl-CoA + Acetoacetate ⇌ Succinate + Acetoacetyl-CoA  (cytosol)

3. (R)-3-Hydroxybutanoate:NAD+ oxidoreductase, EC 1.1.1.30
   NAD + (R)-3-Hydroxybutanoate ⇌ NADH + H+ + Acetoacetate  (cytosol)

Subsystem: Synthesis and degradation of ketone bodies